# ORGLA10G0136200 targets (part 1 of 2)

Organism: Oryza glaberrima
Source: PlantRegMap

Genes with the motif in their promoter (2120):
EPlOGLG00000018253 ORGLA11G0177100 ORGLA05G0096700 ORGLA03G0072700 EPlOGLG00000016188 EPlOGLG00000001035 EPlOGLG00000027012 ORGLA05G0174100 ORGLA02G0122900 EPlOGLG00000032699 EPlOGLG00000019326 ORGLA03G0280400 ORGLA04G0076100 ORGLA12G0064300 EPlOGLG00000026208 EPlOGLG00000039753 EPlOGLG00000027819 ORGLA02G0117300 ORGLA02G0063200 ORGLA11G0159500 EPlOGLG00000035850 EPlOGLG00000017250 EPlOGLG00000034297 EPlOGLG00000018607 ORGLA01G0061600
EPlOGLG00000019936 ORGLA12G0178900 ORGLA06G0078600 ORGLA07G0212400 ORGLA06G0012200 ORGLA02G0334700 ORGLA05G0083200 ORGLA12G0093200 EPlOGLG00000038260 ORGLA08G0104700 ORGLA09G0152000 ORGLA02G0252200 ORGLA01G0092900 ORGLA08G0225800 EPlOGLG00000028971 EPlOGLG00000028562 ORGLA04G0122800 EPlOGLG00000014883 ORGLA01G0234900 EPlOGLG00000012227 EPlOGLG00000035916 EPlOGLG00000019170 EPlOGLG00000028852 ORGLA11G0019700 ORGLA01G0217800
EPlOGLG00000029041 ORGLA03G0209600 ORGLA07G0006400 EPlOGLG00000001387 ORGLA02G0178100 ORGLA02G0303400 EPlOGLG00000025818 EPlOGLG00000032656 EPlOGLG00000011054 ORGLA03G0128200 ORGLA01G0325400 ORGLA07G0107700 ORGLA07G0154500 ORGLA07G0033000 EPlOGLG00000031565 ORGLA05G0050300 ORGLA01G0019700 ORGLA03G0209800 ORGLA01G0200100 EPlOGLG00000006910 ORGLA06G0192300 ORGLA07G0196200 ORGLA02G0029000 ORGLA12G0128000 ORGLA03G0338800
ORGLA08G0108700 EPlOGLG00000001059 EPlOGLG00000012815 ORGLA06G0117500 ORGLA07G0102600 EPlOGLG00000023087 ORGLA07G0103200 EPlOGLG00000021826 ORGLA03G0266400 ORGLA12G0149100 EPlOGLG00000033941 ORGLA06G0059400 EPlOGLG00000020158 ORGLA03G0349400 ORGLA01G0245200 ORGLA02G0215500 ORGLA06G0257600 ORGLA05G0218900 ORGLA02G0360000 ORGLA11G0138900 ORGLA02G0049000 ORGLA03G0384200 ORGLA11G0121400 ORGLA03G0371100 ORGLA03G0020000
EPlOGLG00000033079 ORGLA08G0157500 ORGLA07G0072300 ORGLA05G0116700 EPlOGLG00000027006 ORGLA03G0207800 ORGLA12G0135500 ORGLA02G0117800 ORGLA11G0167700 ORGLA07G0067000 EPlOGLG00000018644 ORGLA05G0173800 ORGLA10G0005500 ORGLA07G0238900 ORGLA01G0013300 ORGLA12G0038500 EPlOGLG00000005368 ORGLA07G0220000 ORGLA11G0139500 ORGLA03G0238000 EPlOGLG00000034471 ORGLA11G0077500 ORGLA04G0278600 ORGLA08G0227400 ORGLA02G0074400
ORGLA04G0081000 ORGLA07G0162300 ORGLA02G0278100 ORGLA03G0165200 ORGLA08G0006700 ORGLA07G0178700 ORGLA07G0209600 EPlOGLG00000018503 EPlOGLG00000033156 EPlOGLG00000008855 EPlOGLG00000038658 ORGLA03G0355800 EPlOGLG00000009955 ORGLA04G0249400 EPlOGLG00000039789 EPlOGLG00000019781 EPlOGLG00000007776 ORGLA02G0320200 ORGLA08G0139700 ORGLA02G0165600 EPlOGLG00000020918 ORGLA08G0080700 EPlOGLG00000033427 ORGLA11G0161300 ORGLA03G0102700
ORGLA04G0062600 EPlOGLG00000004060 ORGLA10G0072700 ORGLA04G0033600 ORGLA10G0121400 ORGLA03G0316600 ORGLA04G0131700 ORGLA05G0055200 ORGLA11G0029900 ORGLA05G0170900 ORGLA08G0165500 ORGLA01G0179000 ORGLA03G0045100 ORGLA02G0023100 ORGLA04G0051900 ORGLA12G0042000 ORGLA03G0319300 EPlOGLG00000003865 ORGLA09G0180600 ORGLA03G0370200 ORGLA03G0325500 ORGLA11G0014300 EPlOGLG00000014598 ORGLA06G0095500 EPlOGLG00000008895
ORGLA03G0398300 ORGLA03G0308000 ORGLA02G0116300 ORGLA03G0113000 ORGLA03G0285000 EPlOGLG00000034039 EPlOGLG00000034222 ORGLA04G0027000 EPlOGLG00000002111 ORGLA12G0090400 ORGLA01G0095900 ORGLA03G0006200 ORGLA03G0320900 ORGLA08G0013300 EPlOGLG00000036793 ORGLA07G0110300 ORGLA01G0097800 ORGLA04G0076900 ORGLA10G0144400 ORGLA03G0362900 ORGLA01G0090300 ORGLA04G0261300 ORGLA07G0030400 ORGLA03G0257200 ORGLA03G0196700
ORGLA05G0031500 ORGLA11G0090400 ORGLA05G0214300 EPlOGLG00000036427 ORGLA09G0084500 EPlOGLG00000032241 ORGLA10G0157900 ORGLA05G0023200 ORGLA12G0135000 ORGLA11G0137100 ORGLA02G0319900 ORGLA06G0102500 EPlOGLG00000025362 EPlOGLG00000037627 ORGLA12G0134600 EPlOGLG00000024193 ORGLA10G0032100 ORGLA03G0050900 ORGLA02G0350800 ORGLA09G0000700 ORGLA02G0200500 ORGLA06G0119100 ORGLA06G0195900 EPlOGLG00000003798 EPlOGLG00000031239
ORGLA05G0210500 ORGLA12G0140300 ORGLA06G0162200 ORGLA10G0031500 ORGLA03G0093500 ORGLA08G0061200 EPlOGLG00000018290 EPlOGLG00000029760 ORGLA09G0166900 ORGLA06G0021900 EPlOGLG00000030333 ORGLA03G0300000 ORGLA12G0033500 ORGLA01G0343100 EPlOGLG00000038790 EPlOGLG00000019089 EPlOGLG00000034603 ORGLA12G0044100 ORGLA05G0137200 EPlOGLG00000036140 EPlOGLG00000014605 ORGLA04G0052700 EPlOGLG00000026936 ORGLA06G0186100 ORGLA12G0025100
EPlOGLG00000031848 EPlOGLG00000030040 ORGLA12G0200500 ORGLA06G0111900 ORGLA07G0198900 EPlOGLG00000021881 EPlOGLG00000001047 EPlOGLG00000040151 ORGLA11G0218400 ORGLA09G0108600 EPlOGLG00000005416 ORGLA07G0015900 ORGLA05G0129100 ORGLA11G0042600 EPlOGLG00000001976 EPlOGLG00000028399 EPlOGLG00000034569 ORGLA10G0114800 ORGLA04G0262300 ORGLA05G0157300 EPlOGLG00000032032 EPlOGLG00000024189 ORGLA12G0156500 ORGLA04G0266100 EPlOGLG00000030614
EPlOGLG00000006874 EPlOGLG00000019324 EPlOGLG00000040696 ORGLA10G0166700 EPlOGLG00000001870 EPlOGLG00000032626 EPlOGLG00000009457 EPlOGLG00000033018 ORGLA06G0205700 ORGLA03G0416600 EPlOGLG00000029579 ORGLA04G0083400 EPlOGLG00000006279 ORGLA08G0093300 EPlOGLG00000024188 EPlOGLG00000018839 ORGLA01G0159000 ORGLA12G0036500 EPlOGLG00000038449 ORGLA03G0252600 ORGLA02G0092100 ORGLA01G0257300 ORGLA08G0201800 ORGLA04G0088900 ORGLA03G0096300
ORGLA03G0343600 ORGLA09G0033900 ORGLA06G0062000 EPlOGLG00000026307 EPlOGLG00000034077 ORGLA02G0152400 ORGLA12G0176000 ORGLA08G0235300 ORGLA04G0256200 EPlOGLG00000002123 ORGLA08G0068100 EPlOGLG00000003861 ORGLA02G0052700 EPlOGLG00000027067 ORGLA12G0135600 EPlOGLG00000020039 EPlOGLG00000001610 EPlOGLG00000010712 EPlOGLG00000014242 ORGLA12G0038000 EPlOGLG00000002570 EPlOGLG00000020217 ORGLA08G0012300 EPlOGLG00000023104 EPlOGLG00000027770
ORGLA07G0127300 ORGLA05G0111100 ORGLA07G0153900 ORGLA03G0157400 ORGLA12G0197200 EPlOGLG00000009500 ORGLA06G0103700 ORGLA02G0112600 EPlOGLG00000035316 ORGLA07G0042300 EPlOGLG00000009843 ORGLA08G0094700 ORGLA11G0052800 ORGLA06G0038000 ORGLA07G0227500 ORGLA01G0232600 EPlOGLG00000004613 ORGLA11G0023000 EPlOGLG00000014210 ORGLA10G0149000 ORGLA01G0295300 EPlOGLG00000020137 EPlOGLG00000018714 ORGLA10G0102600 ORGLA06G0154400
ORGLA06G0000600 ORGLA03G0194000 ORGLA06G0214800 ORGLA01G0342700 EPlOGLG00000034375 ORGLA12G0012500 ORGLA05G0041400 ORGLA09G0147500 EPlOGLG00000033450 ORGLA02G0321300 ORGLA02G0345200 ORGLA05G0228600 ORGLA04G0148900 ORGLA08G0029800 EPlOGLG00000028001 ORGLA03G0334200 EPlOGLG00000020177 ORGLA04G0242300 ORGLA01G0021600 EPlOGLG00000018844 ORGLA09G0023400 ORGLA04G0237200 EPlOGLG00000029845 EPlOGLG00000028461 ORGLA01G0022200
ORGLA08G0123500 EPlOGLG00000008614 ORGLA09G0022400 EPlOGLG00000001615 EPlOGLG00000025270 ORGLA06G0212800 EPlOGLG00000032257 EPlOGLG00000022274 EPlOGLG00000006915 ORGLA07G0115700 EPlOGLG00000032301 ORGLA12G0175100 ORGLA11G0053100 EPlOGLG00000010159 ORGLA03G0346900 ORGLA07G0015000 EPlOGLG00000040911 ORGLA12G0094500 ORGLA12G0082200 ORGLA12G0178300 ORGLA07G0091600 EPlOGLG00000026731 ORGLA10G0133100 ORGLA11G0006400 ORGLA11G0057500
EPlOGLG00000003090 EPlOGLG00000001528 EPlOGLG00000015168 EPlOGLG00000036263 ORGLA03G0055500 ORGLA09G0105900 ORGLA02G0168800 ORGLA12G0012100 ORGLA11G0155100 ORGLA06G0115400 ORGLA08G0223300 ORGLA02G0125800 ORGLA07G0261400 ORGLA02G0153400 EPlOGLG00000012937 EPlOGLG00000035012 ORGLA02G0060400 EPlOGLG00000034423 ORGLA05G0043500 ORGLA12G0058000 ORGLA04G0135400 ORGLA05G0194700 EPlOGLG00000018828 ORGLA07G0240400 ORGLA08G0231900
ORGLA01G0380900 ORGLA12G0129800 EPlOGLG00000039912 ORGLA05G0135100 ORGLA09G0154400 EPlOGLG00000020730 EPlOGLG00000010296 EPlOGLG00000017564 ORGLA12G0115500 ORGLA03G0272600 ORGLA06G0005500 ORGLA10G0119300 ORGLA03G0028400 EPlOGLG00000015990 ORGLA12G0202600 EPlOGLG00000024318 EPlOGLG00000009477 EPlOGLG00000039084 ORGLA08G0007400 ORGLA04G0070400 EPlOGLG00000014513 EPlOGLG00000031372 ORGLA12G0157900 ORGLA07G0095700 ORGLA10G0075500
EPlOGLG00000020100 EPlOGLG00000035005 ORGLA05G0017000 ORGLA11G0054500 ORGLA08G0131400 EPlOGLG00000031104 ORGLA05G0228300 ORGLA01G0270400 ORGLA08G0134700 EPlOGLG00000001866 EPlOGLG00000000937 ORGLA02G0086400 EPlOGLG00000020136 EPlOGLG00000025273 EPlOGLG00000020294 ORGLA02G0252500 ORGLA03G0266000 ORGLA08G0236200 EPlOGLG00000015028 ORGLA02G0123900 ORGLA01G0361100 ORGLA02G0075800 ORGLA07G0185000 ORGLA11G0160100 EPlOGLG00000015497
EPlOGLG00000018438 ORGLA02G0136800 EPlOGLG00000022368 ORGLA05G0149400 ORGLA10G0020600 EPlOGLG00000024184 EPlOGLG00000029926 ORGLA03G0308800 ORGLA01G0043500 EPlOGLG00000030382 EPlOGLG00000036142 ORGLA06G0139200 EPlOGLG00000024447 ORGLA10G0072900 ORGLA06G0066100 ORGLA04G0159600 EPlOGLG00000014149 ORGLA06G0047300 ORGLA09G0021500 EPlOGLG00000003015 ORGLA07G0069300 EPlOGLG00000020677 ORGLA12G0118400 ORGLA10G0164200 ORGLA01G0342800
ORGLA07G0163300 ORGLA05G0037700 EPlOGLG00000011974 ORGLA10G0042800 EPlOGLG00000008678 EPlOGLG00000040349 EPlOGLG00000037702 ORGLA12G0169700 ORGLA11G0031800 EPlOGLG00000030108 EPlOGLG00000030823 ORGLA03G0356100 ORGLA01G0235900 ORGLA08G0109600 EPlOGLG00000013293 ORGLA06G0177700 EPlOGLG00000024961 ORGLA08G0088000 ORGLA07G0085200 ORGLA07G0008000 EPlOGLG00000019305 ORGLA03G0301500 ORGLA12G0062200 ORGLA05G0015700 EPlOGLG00000018597
ORGLA07G0157400 ORGLA01G0179400 ORGLA02G0311100 ORGLA06G0274100 ORGLA04G0077800 EPlOGLG00000033951 EPlOGLG00000007512 ORGLA01G0209400 ORGLA11G0065000 ORGLA12G0000500 ORGLA08G0227100 EPlOGLG00000021282 ORGLA06G0170000 ORGLA06G0041100 EPlOGLG00000031443 ORGLA09G0037200 ORGLA01G0016000 ORGLA06G0000700 EPlOGLG00000018542 ORGLA12G0118600 EPlOGLG00000025995 EPlOGLG00000022790 EPlOGLG00000005136 ORGLA01G0168100 EPlOGLG00000039213
ORGLA02G0325100 EPlOGLG00000025021 ORGLA07G0194000 ORGLA01G0127800 EPlOGLG00000022692 EPlOGLG00000009380 ORGLA01G0380300 EPlOGLG00000019226 ORGLA08G0200200 ORGLA04G0205100 ORGLA04G0088600 EPlOGLG00000006858 ORGLA05G0011700 ORGLA08G0140000 ORGLA03G0393400 EPlOGLG00000031233 ORGLA06G0076300 ORGLA05G0232600 ORGLA10G0070600 ORGLA10G0071600 ORGLA01G0266500 EPlOGLG00000036153 ORGLA10G0057700 ORGLA03G0311800 ORGLA05G0051200
ORGLA07G0071400 ORGLA06G0300800 EPlOGLG00000002528 ORGLA11G0136300 ORGLA01G0222400 ORGLA01G0390700 ORGLA05G0220700 EPlOGLG00000004126 EPlOGLG00000034587 EPlOGLG00000039062 ORGLA10G0154700 ORGLA03G0317600 ORGLA09G0064300 EPlOGLG00000034472 EPlOGLG00000030711 EPlOGLG00000034485 EPlOGLG00000024466 EPlOGLG00000024253 EPlOGLG00000030680 EPlOGLG00000017889 ORGLA01G0390600 ORGLA12G0035400 ORGLA03G0414200 ORGLA07G0189900 ORGLA01G0336400
EPlOGLG00000039679 ORGLA08G0224500 ORGLA08G0052000 ORGLA01G0243100 ORGLA05G0127700 EPlOGLG00000003403 ORGLA04G0153000 ORGLA03G0175200 ORGLA05G0178200 EPlOGLG00000005992 EPlOGLG00000004460 EPlOGLG00000018274 EPlOGLG00000002503 EPlOGLG00000013002 ORGLA01G0184500 ORGLA06G0142600 ORGLA11G0130200 EPlOGLG00000019706 ORGLA01G0160300 ORGLA02G0056200 ORGLA01G0024200 ORGLA12G0198300 ORGLA06G0049000 ORGLA08G0032100 ORGLA02G0087200
ORGLA03G0196900 EPlOGLG00000035951 ORGLA08G0040200 ORGLA02G0122800 EPlOGLG00000027413 EPlOGLG00000002474 ORGLA08G0187600 EPlOGLG00000036872 ORGLA04G0177500 ORGLA12G0154300 EPlOGLG00000004961 ORGLA03G0166500 ORGLA12G0115100 ORGLA09G0138100 EPlOGLG00000017137 ORGLA03G0277200 EPlOGLG00000038046 EPlOGLG00000036769 ORGLA01G0325900 EPlOGLG00000023947 ORGLA06G0001300 EPlOGLG00000026082 EPlOGLG00000019999 ORGLA02G0258700 ORGLA09G0093800
EPlOGLG00000036148 ORGLA08G0135000 ORGLA01G0164400 ORGLA10G0132000 ORGLA02G0093500 EPlOGLG00000015762 EPlOGLG00000025267 EPlOGLG00000034617 ORGLA02G0019000 ORGLA04G0238900 ORGLA07G0199300 EPlOGLG00000001965 EPlOGLG00000020879 ORGLA06G0096800 EPlOGLG00000006663 ORGLA03G0211100 ORGLA04G0250700 ORGLA06G0072000 EPlOGLG00000039275 ORGLA01G0037600 ORGLA11G0164600 EPlOGLG00000000837 ORGLA05G0195100 EPlOGLG00000019365 EPlOGLG00000014025
ORGLA12G0140000 ORGLA06G0147000 ORGLA03G0143600 EPlOGLG00000012714 ORGLA05G0031800 ORGLA07G0103500 ORGLA02G0220600 ORGLA01G0378500 ORGLA01G0187300 ORGLA04G0166200 ORGLA07G0124800 ORGLA05G0206100 ORGLA02G0033700 EPlOGLG00000006123 ORGLA03G0053800 ORGLA10G0126300 ORGLA11G0049100 ORGLA09G0115800 EPlOGLG00000013007 EPlOGLG00000003948 EPlOGLG00000034018 EPlOGLG00000014064 EPlOGLG00000031501 ORGLA09G0060000 EPlOGLG00000020500
EPlOGLG00000020040 ORGLA11G0093100 ORGLA10G0060500 ORGLA12G0190300 ORGLA02G0312800 EPlOGLG00000029427 EPlOGLG00000029116 ORGLA03G0301800 EPlOGLG00000037371 ORGLA01G0319100 EPlOGLG00000035898 ORGLA11G0170600 ORGLA06G0123500 ORGLA02G0085600 ORGLA10G0129300 ORGLA11G0005100 EPlOGLG00000033207 ORGLA07G0057400 EPlOGLG00000038001 ORGLA01G0321500 ORGLA05G0109400 EPlOGLG00000007892 ORGLA08G0219400 ORGLA01G0267100 EPlOGLG00000019394
ORGLA12G0103900 EPlOGLG00000013773 EPlOGLG00000006987 ORGLA01G0042400 ORGLA01G0144100 ORGLA08G0079900 ORGLA09G0104500 ORGLA04G0193000 ORGLA12G0198100 EPlOGLG00000020942 EPlOGLG00000026614 ORGLA05G0042700 ORGLA03G0352900 ORGLA03G0138100 EPlOGLG00000040764 ORGLA03G0191700 ORGLA08G0084700 ORGLA06G0218600 ORGLA04G0232600 ORGLA12G0170100 EPlOGLG00000030280 ORGLA02G0050000 EPlOGLG00000022668 EPlOGLG00000016981 EPlOGLG00000040806
EPlOGLG00000000815 EPlOGLG00000025251 ORGLA08G0027100 ORGLA05G0198500 ORGLA03G0123000 EPlOGLG00000019860 ORGLA07G0266900 ORGLA06G0290100 EPlOGLG00000004186 ORGLA07G0209400 ORGLA06G0051700 ORGLA05G0200300 EPlOGLG00000040719 EPlOGLG00000030927 EPlOGLG00000001829 ORGLA04G0232400 EPlOGLG00000021300 ORGLA10G0051600 ORGLA01G0355800 ORGLA03G0289100 ORGLA04G0142000 EPlOGLG00000026443 EPlOGLG00000032322 ORGLA08G0058200 ORGLA04G0067500
ORGLA02G0152200 EPlOGLG00000037610 ORGLA05G0036100 ORGLA11G0026000 ORGLA01G0203100 ORGLA09G0002300 ORGLA03G0375300 EPlOGLG00000033527 ORGLA11G0073500 ORGLA06G0138900 EPlOGLG00000019111 ORGLA12G0027700 ORGLA06G0113600 ORGLA01G0364900 ORGLA05G0065700 ORGLA07G0128200 ORGLA06G0037500 EPlOGLG00000024795 EPlOGLG00000019742 ORGLA03G0253700 EPlOGLG00000027988 ORGLA12G0083800 ORGLA05G0211400 EPlOGLG00000004477 ORGLA05G0068700
EPlOGLG00000033757 ORGLA10G0006200 EPlOGLG00000021899 EPlOGLG00000004558 ORGLA04G0277100 ORGLA11G0107000 ORGLA04G0173300 ORGLA02G0319200 ORGLA08G0158200 ORGLA05G0073300 ORGLA08G0093400 ORGLA01G0355200 ORGLA08G0101900 ORGLA07G0053600 EPlOGLG00000017937 EPlOGLG00000040815 ORGLA03G0382700 ORGLA05G0033400 EPlOGLG00000033437 ORGLA01G0090000 ORGLA09G0048500 ORGLA06G0063000 ORGLA06G0071700 ORGLA01G0066900 EPlOGLG00000022776
ORGLA09G0135700 ORGLA02G0119300 ORGLA07G0193600 EPlOGLG00000034343 ORGLA03G0203200 EPlOGLG00000018667 ORGLA12G0120700 ORGLA11G0028800 ORGLA07G0201400 EPlOGLG00000001201 ORGLA11G0152800 ORGLA01G0013200 ORGLA03G0389500 ORGLA07G0067800 ORGLA03G0382800 ORGLA10G0087700 ORGLA05G0158600 EPlOGLG00000019772 ORGLA05G0127200 ORGLA05G0023100 ORGLA12G0119100 EPlOGLG00000000954 EPlOGLG00000036210 ORGLA02G0313400 ORGLA09G0079500
ORGLA01G0089100 ORGLA12G0091600 ORGLA03G0178700 EPlOGLG00000015751 ORGLA01G0078700 EPlOGLG00000033837 ORGLA07G0030200 ORGLA06G0024700 ORGLA07G0172800 EPlOGLG00000025575 ORGLA08G0111500 ORGLA07G0064200 ORGLA07G0007900 EPlOGLG00000008600 EPlOGLG00000020609 ORGLA07G0159400 ORGLA07G0079400 EPlOGLG00000036881 EPlOGLG00000034408 ORGLA03G0340100 ORGLA05G0090200 ORGLA12G0037900 EPlOGLG00000012706 EPlOGLG00000029923 ORGLA10G0057500
ORGLA05G0192100 ORGLA01G0339000 ORGLA01G0337200 ORGLA06G0160700 ORGLA04G0086100 EPlOGLG00000011358 ORGLA10G0125600 ORGLA05G0083000 EPlOGLG00000032693 ORGLA10G0043100 EPlOGLG00000029814 ORGLA03G0413900 EPlOGLG00000021060 ORGLA01G0329100 ORGLA03G0374900 ORGLA02G0170400 ORGLA12G0133000 ORGLA03G0391100 EPlOGLG00000020240 EPlOGLG00000035052 ORGLA01G0285800 ORGLA05G0070000 ORGLA08G0234400 ORGLA03G0203400 ORGLA07G0106300
ORGLA09G0106200 ORGLA06G0067700 ORGLA09G0028900 EPlOGLG00000029995 EPlOGLG00000017935 EPlOGLG00000038162 ORGLA01G0207100 ORGLA03G0202100 ORGLA07G0051600 ORGLA11G0094900 EPlOGLG00000011397 EPlOGLG00000030793 ORGLA01G0100100 ORGLA02G0311200 EPlOGLG00000010258 EPlOGLG00000029450 ORGLA12G0029500 ORGLA07G0155300 EPlOGLG00000035002 ORGLA08G0036500 ORGLA03G0353600 ORGLA01G0023000 ORGLA10G0065800 EPlOGLG00000036396 ORGLA05G0000200
EPlOGLG00000027112 ORGLA01G0328800 EPlOGLG00000039717 ORGLA09G0123100 EPlOGLG00000004187 EPlOGLG00000015371 EPlOGLG00000005117 ORGLA07G0206200 ORGLA09G0119100 ORGLA08G0117600 ORGLA05G0067800 ORGLA12G0061700 ORGLA12G0129700 ORGLA07G0234800 ORGLA04G0203700 EPlOGLG00000004720 ORGLA02G0108100 ORGLA03G0308400 ORGLA02G0350900 ORGLA01G0065100 ORGLA02G0106600 ORGLA04G0219100 ORGLA04G0112200 ORGLA12G0080200 ORGLA09G0019000
EPlOGLG00000025363 EPlOGLG00000016718 ORGLA06G0058600 ORGLA08G0116500 ORGLA03G0367100 ORGLA08G0226200 EPlOGLG00000032671 ORGLA03G0189900 ORGLA03G0115800 ORGLA05G0055900 EPlOGLG00000028644 EPlOGLG00000019178 ORGLA04G0128700 EPlOGLG00000030772 EPlOGLG00000034687 EPlOGLG00000027511 ORGLA11G0155800 ORGLA03G0099100 EPlOGLG00000008526 ORGLA05G0038400 EPlOGLG00000039589 EPlOGLG00000003914 ORGLA06G0239500 ORGLA06G0228400 ORGLA10G0113100
ORGLA08G0067100 ORGLA10G0096800 EPlOGLG00000033891 EPlOGLG00000024955 ORGLA01G0322300 EPlOGLG00000027715 ORGLA06G0228300 ORGLA04G0203800 ORGLA11G0090900 ORGLA12G0133200 ORGLA10G0014600 ORGLA04G0211100 ORGLA02G0282200 EPlOGLG00000030236 EPlOGLG00000008444 EPlOGLG00000037384 ORGLA01G0168000 EPlOGLG00000036230 EPlOGLG00000034023 ORGLA02G0352700 ORGLA04G0142400 EPlOGLG00000004901 EPlOGLG00000040139 ORGLA06G0088800 ORGLA12G0169800
ORGLA05G0209800 ORGLA01G0221600 ORGLA08G0031600 ORGLA04G0143100 EPlOGLG00000020974 EPlOGLG00000006521 EPlOGLG00000018569 ORGLA10G0080400 ORGLA10G0015800 ORGLA11G0209600 EPlOGLG00000040607 ORGLA09G0115400 ORGLA06G0086900 ORGLA12G0173700 EPlOGLG00000005013 EPlOGLG00000019374 EPlOGLG00000032368 EPlOGLG00000026275 ORGLA02G0035600 EPlOGLG00000001735 ORGLA10G0105200 ORGLA11G0059400 ORGLA02G0044100 ORGLA11G0152000 ORGLA11G0093900
ORGLA03G0072100 ORGLA04G0193800 ORGLA04G0046500 ORGLA03G0030200 ORGLA06G0044100 EPlOGLG00000020875 EPlOGLG00000033895 ORGLA10G0060000 ORGLA06G0277800 ORGLA03G0003700 ORGLA12G0007400 ORGLA05G0204000 ORGLA01G0333700 ORGLA03G0036600 EPlOGLG00000038158 ORGLA06G0214300 ORGLA06G0085400 ORGLA04G0243900 ORGLA01G0305900 ORGLA02G0267000 ORGLA01G0333600 ORGLA06G0109300 ORGLA11G0026500 EPlOGLG00000030495 ORGLA03G0258400
ORGLA06G0286600 EPlOGLG00000029541 ORGLA02G0137700 ORGLA07G0252700 ORGLA02G0113400 ORGLA03G0289000 ORGLA09G0000800 ORGLA01G0370100 ORGLA07G0191700 EPlOGLG00000034490 ORGLA03G0232300 ORGLA09G0050300 ORGLA08G0125800 ORGLA06G0080500 ORGLA12G0131700 ORGLA06G0220800 ORGLA11G0094200 EPlOGLG00000027485 EPlOGLG00000013864 EPlOGLG00000023578 ORGLA03G0281700 EPlOGLG00000011970 ORGLA01G0075400 ORGLA06G0051000 ORGLA03G0131300
